A KEGG organism pathway
Organism: Polaromonas naphthalenivorans (Prokaryotes > Bacteria > Betaproteobacteria > Polaromonas)
Derived from the reference map by orthology, which does not show that the pathway is active here.

## Reaction sequence 1 (genes listed for only part of it)
(1) D-Glucose 1-phosphate => UDP-glucose. UTP + D-Glucose 1-phosphate <=> Diphosphate + UDP-glucose (R00289, EC 2.7.7.9). Catalysed by UTP--glucose-1-phosphate uridylyltransferase: Pnap_3175.
(2) UDP-glucose => Amylose. Reaction R00292. No gene is listed for this step.
(3) From the substrate of step 1: D-Glucose 1-phosphate => ADP-glucose. ATP + D-Glucose 1-phosphate <=> Diphosphate + ADP-glucose (R00948, EC 2.7.7.27). Catalysed by glucose-1-phosphate adenylyltransferase: Pnap_1106.
(4) ADP-glucose => Amylose. ADP-glucose + Amylose <=> ADP + Amylose (R02421, EC 2.4.1.21). Catalysed by starch synthase: Pnap_1107.
(5) Amylose <=> Starch (R02110, EC 2.4.1.18). Catalysed by 1,4-alpha-glucan branching enzyme: Pnap_1104.

## Reaction sequence 2
(1) Starch => D-Glucose 1-phosphate. Starch + Orthophosphate <=> Amylose + D-Glucose 1-phosphate (R02111, EC 2.4.1.1). Catalysed by glycogen phosphorylase: Pnap_1105; 4-alpha-glucanotransferase: Pnap_1102; glycogen debranching enzyme: Pnap_1103.
(2) D-Glucose 1-phosphate <=> D-Glucose 6-phosphate (R08639, EC 5.4.2.2). Catalysed by phosphoglucomutase: Pnap_4496.

## Further reactions
  D-Glucose => D-Glucose 6-phosphate. ATP + D-Glucose <=> ADP + D-Glucose 6-phosphate (R00299, EC 2.7.1.2). Catalysed by glucokinase: Pnap_3695.
  D-Glucose 6-phosphate <=> D-Fructose 6-phosphate (R00771, EC 5.3.1.9). Catalysed by glucose-6-phosphate isomerase: Pnap_0655.
  UDP-glucose + D-Glucose 6-phosphate => alpha,alpha'-Trehalose 6-phosphate. UDP-glucose + alpha-D-Glucose 6-phosphate <=> UDP + alpha,alpha'-Trehalose 6-phosphate (R02737, EC 2.4.1.15). Catalysed by trehalose 6-phosphate synthase: Pnap_0524.
  alpha,alpha'-Trehalose 6-phosphate => alpha,alpha-Trehalose. alpha,alpha'-Trehalose 6-phosphate + H2O <=> alpha,alpha-Trehalose + Orthophosphate (R02778, EC 3.1.3.12). Catalysed by trehalose 6-phosphate phosphatase: Pnap_0526.
  Maltose => D-Glucose + Amylose. Amylose + n D-Glucose <=> n Maltose (R05196, EC 2.4.1.25). Catalysed by 4-alpha-glucanotransferase: Pnap_1102.
  D-Fructose => D-Fructose 6-phosphate. ATP + D-Fructose <=> ADP + D-Fructose 6-phosphate (R00760, EC 2.7.1.4). Catalysed by fructokinase: Pnap_2601.
  Sucrose <=> D-Fructose + D-Glucose 1-phosphate. Sucrose + Orthophosphate <=> D-Fructose + D-Glucose 1-phosphate (R00803, EC 2.4.1.7). Catalysed by sucrose phosphorylase: Pnap_0232.

## Compounds on the reference map, across all species
UDP-glucose; D-Glucose; D-Fructose 6-phosphate; Sucrose; D-Glucose 6-phosphate; D-Fructose; D-Glucose 1-phosphate; Cellobiose; Maltose; Isomaltose; Starch; Dextran; GDP-glucose; ADP-glucose; CDP-glucose; beta-D-Glucose 1-phosphate; alpha,alpha'-Trehalose 6-phosphate; Amylose; Dextrin; Cellulose; beta-D-Glucoside; 1,3-beta-D-Glucan; Cyclomaltodextrin; alpha,alpha-Trehalose; alpha-D-Glucose 1,6-bisphosphate; Levanbiose; Cellodextrin; Maltodextrin; Sucrose 6'-phosphate; Maltose 6'-phosphate; (2,1-beta-D-Fructosyl)n; 6-Phospho-beta-D-glucosyl-(1,4)-D-glucose; 3-Ketosucrose; Levan; 1-alpha-D-[(1->4)-alpha-D-Glucosyl](n-1)-alpha-D-glucopyranoside; Sucrose 6-phosphate; alpha-Maltose 1-phosphate

Name of this pathway: Starch and sucrose metabolism - Polaromonas naphthalenivorans
KEGG pathway pna00500
Class: Metabolism > Carbohydrate metabolism

## Modules complete in this genome
  Glycogen degradation, glycogen => glucose-6P (M00855)
  Glycogen biosynthesis, glucose-1P => glycogen/starch (M00854)

## Related pathways
  Glycolysis / Gluconeogenesis; Mycolic acid biosynthesis; Amino sugar and nucleotide sugar metabolism
